A KEGG organism pathway
Organism: Pteropus vampyrus (large flying fox) (Eukaryotes > Animals > Mammals > Chiroptera)
The steps and any description are KEGG's general ones. This genome's genes are matched to them by orthology.

Reactions
- 2-trans,6-trans-Farnesal => Farnesoic acid. 2-trans,6-trans-Farnesal + NAD+ + H2O <=> Farnesoic acid + NADH + H+ (R08146, EC 1.2.1.3). Catalysed by aldehyde dehydrogenase (NAD+): ALDH2 (105289228), ALDH3A2 (105291310), ALDH16A1 (105301744), 105310579.

Name of this pathway: Insect hormone biosynthesis - Pteropus vampyrus (large flying fox)
KEGG pathway pvp00981
Class: Metabolism > Metabolism of terpenoids and polyketides
